RNA processing > RNA modification > mRNA methylation > N6-methyladenosine demethylation > demethylase (ALKBH10)
Coffea canephora, MapMan bin assignment (PLAZA 5.0)

Identifier: 16.5.8.3.2
Parent bin: RNA processing > RNA modification > mRNA methylation > N6-methyladenosine demethylation

Genes assigned to this bin (1):
- Cc01_g19860
